Purine biosynthesis in Plesiomonas shigelloides MS-17-188

Genome GCF_003019855.1 (Gammaproteobacteria); 17 of 20 orthologous groups present.

- PurF, Glutamine phosphoribosylpyrophosphate amidotransferase (COG0034; EC 2.4.2.14): C7R88_RS06180 (WP_010862116.1, 503 aa)
  5-phospho-beta-D-ribosylamine + L-glutamate + diphosphate = 5-phospho-alpha-D-ribose 1-diphosphate + L-glutamine + H2O
- PurD, Phosphoribosylamine-glycine ligase (COG0151; EC 6.3.4.13): C7R88_RS12260 (WP_106911715.1, 437 aa)
  5-phospho-beta-D-ribosylamine + glycine + ATP = N(1)-(5-phospho-beta-D-ribosyl)glycinamide + ADP + phosphate + H(+)
- PurN, Folate-dependent phosphoribosylglycinamide formyltransferase (COG0299; EC 2.1.2.2): C7R88_RS07475 (WP_010862366.1, 216 aa)
  N(1)-(5-phospho-beta-D-ribosyl)glycinamide + (6R)-10-formyltetrahydrofolate = N(2)-formyl-N(1)-(5-phospho-beta-D-ribosyl)glycinamide + (6S)-5,6,7,8-tetrahydrofolate + H(+)
- PurT, Formate-dependent phosphoribosylglycinamide formyltransferase (COG0027; EC 2.1.2.-): C7R88_RS04915 (WP_106910999.1, 391 aa)
- PurU, Formyltetrahydrofolate hydrolase (COG0788; EC 3.5.1.10): C7R88_RS00095 (WP_010864135.1, 277 aa)
  (6R)-10-formyltetrahydrofolate + H2O = (6S)-5,6,7,8-tetrahydrofolate + formate + H(+)
- PurL1, Phosphoribosylformylglycinamidine (FGAM) synthase, synthetase domain (COG0046; EC 6.3.5.3): C7R88_RS07695 (WP_178080925.1, 1297 aa)
  N(2)-formyl-N(1)-(5-phospho-beta-D-ribosyl)glycinamide + L-glutamine + ATP + H2O = 2-formamido-N(1)-(5-O-phospho-beta-D-ribosyl)acetamidine + L-glutamate + ADP + phosphate + H(+)
- PurL2, Phosphoribosylformylglycinamidine (FGAM) synthase, glutamine amidotransferase domain (COG0047; EC 6.3.5.3): C7R88_RS07695 (WP_178080925.1, 1297 aa)
  N(2)-formyl-N(1)-(5-phospho-beta-D-ribosyl)glycinamide + L-glutamine + ATP + H2O = 2-formamido-N(1)-(5-O-phospho-beta-D-ribosyl)acetamidine + L-glutamate + ADP + phosphate + H(+)
- PurM, Phosphoribosylaminoimidazole (AIR) synthetase (COG0150; EC 6.3.3.1): C7R88_RS07470 (WP_106911275.1, 346 aa)
  2-formamido-N(1)-(5-O-phospho-beta-D-ribosyl)acetamidine + ATP = 5-amino-1-(5-phospho-beta-D-ribosyl)imidazole + ADP + phosphate + H(+)
- PurK, Phosphoribosylaminoimidazole carboxylase (NCAIR synthetase) (COG0026; EC 6.3.4.18): C7R88_RS06145 (WP_106911134.1, 355 aa)
  5-amino-1-(5-phospho-beta-D-ribosyl)imidazole + hydrogencarbonate + ATP = 5-carboxyamino-1-(5-phospho-D-ribosyl)imidazole + ADP + phosphate + 2 H(+)
- PurE, Phosphoribosylcarboxyaminoimidazole (NCAIR) mutase (COG0041; EC 5.4.99.18): C7R88_RS06140 (WP_047708101.1, 164 aa)
  5-carboxyamino-1-(5-phospho-D-ribosyl)imidazole + H(+) = 5-amino-1-(5-phospho-D-ribosyl)imidazole-4-carboxylate
- PurC, Phosphoribosylaminoimidazole-succinocarboxamide (SAICAR) synthase (COG0152; EC 6.3.2.6): C7R88_RS07400 (WP_010862350.1, 237 aa)
  5-amino-1-(5-phospho-D-ribosyl)imidazole-4-carboxylate + L-aspartate + ATP = (2S)-2-[5-amino-1-(5-phospho-beta-D-ribosyl)imidazole-4-carboxamido]succinate + ADP + phosphate + 2 H(+)
- PurB, Adenylosuccinate lyase (COG0015; EC 4.3.2.2): C7R88_RS01905 (WP_106910617.1, 455 aa), C7R88_RS04650 (WP_106910972.1, 453 aa)
  (1) N(6)-(1,2-dicarboxyethyl)-AMP = fumarate + AMP. (2) (2S)-2-[5-amino-1-(5-phospho-beta-D-ribosyl)imidazole-4-carboxamido]succinate = 5-amino-1-(5-phospho-beta-D-ribosyl)imidazole-4-carboxamide + fumarate
- PurH, Phosphoribosylaminoimidazolecarboxamide formyltransferase (AICAR transformylase) (COG0138; EC 2.1.2.3): C7R88_RS12265 (WP_106911716.1, 529 aa)
  (6R)-10-formyltetrahydrofolate + 5-amino-1-(5-phospho-beta-D-ribosyl)imidazole-4-carboxamide = 5-formamido-1-(5-phospho-D-ribosyl)imidazole-4-carboxamide + (6S)-5,6,7,8-tetrahydrofolate
- PurA, Adenylosuccinate synthase (COG0104; EC 6.3.4.4): C7R88_RS12460 (WP_010864767.1, 432 aa), C7R88_RS17545 (WP_084976745.1, 418 aa)
  IMP + L-aspartate + GTP = N(6)-(1,2-dicarboxyethyl)-AMP + GDP + phosphate + 2 H(+)
- GuaB, IMP dehydrogenase/GMP reductase (COG0516; EC 1.1.1.205): C7R88_RS07730 (WP_010862416.1, 487 aa), C7R88_RS08755 (WP_010862605.1, 346 aa)
  IMP + NAD(+) + H2O = XMP + NADH + H(+)
- GuaA1, GMP synthase, glutamine amidotransferase domain (COG0518; EC 6.3.5.2): C7R88_RS07725 (WP_010862415.1, 525 aa)
  XMP + L-glutamine + ATP + H2O = GMP + L-glutamate + AMP + diphosphate + 2 H(+)
- GuaA2, GMP synthase, PP-ATPase domain/subunit (COG0519; EC 6.3.5.2): C7R88_RS07725 (WP_010862415.1, 525 aa)
  XMP + L-glutamine + ATP + H2O = GMP + L-glutamate + AMP + diphosphate + 2 H(+)
Not found in this genome: PurS (COG1828), PurP (COG1759), PurO (COG3363)
